Pathway: Prion disease - Peromyscus leucopus (white-footed mouse)
KEGG pathway pleu05020
Organism: Peromyscus leucopus (white-footed mouse) (Eukaryotes > Animals > Mammals > Rodents)
The steps and any description are KEGG's general ones. This genome's genes are matched to them by orthology.
Class: Human Diseases > Neurodegenerative disease

Prion diseases, also termed transmissible spongiform encephalopathies (TSEs), are a group of fatal neurodegenerative diseases that affect humans and a number of other animal species. The etiology of these diseases is thought to be associated with the conversion of a normal protein, PrPC, into an infectious, pathogenic form, PrPSc. The conversion is induced by prion infections (for example, variant Creutzfeldt-Jakob disease (vCJD), iatrogenic CJD, Kuru), mutations (familial CJD, Gerstmann-Straussler-Scheinker syndrome, fatal familial insomnia (FFI)) or unknown factors (sporadic CJD (sCJD)), and is thought to occur after PrPC has reached the plasma membrane or is re-internalized for degradation. The PrPSc form shows greater protease resistance than PrPC and accumulates in affected individuals, often in the form of extracellular plaques. Pathways that may lead to neuronal death comprise oxidative stress, regulated activation of complement, ubiquitin-proteasome and endosomal-lysosomal systems, synaptic alterations and dendritic atrophy, corticosteroid response, and endoplasmic reticulum stress. In addition, the conformational transition could lead to the lost of a beneficial activity of the natively folded protein, PrPC.

Interactions and regulation (reference wiring, genes placed by orthology):
- Prnp changes state to Prnp.
- Prnp binds Ncam2/Ncam1.
- Prnp activates Stip1 and Fyn.
- Prnp indirectly activates Sod1.
- Prnp indirectly inhibits Bax.
- Stip1 activates 3',5'-Cyclic AMP.
- 3',5'-Cyclic AMP activates Prkaca/Prkacb.
- Prnp binds Hspa5.
- Calcium cation activates Ppp3ca group (Ppp3ca, Ppp3cc, Ppp3cb, Ppp3r2, Ppp3r1, 114698806 [PPP3C]).
- Ppp3ca group activates Bad by dephosphorylation.
- Prnp inhibits Hspa5.
- Prnp indirectly activates Ryr1 group (Ryr1, Ryr2, Ryr3, 119087871 [RYR2], 119087872 [RYR2]) and Itpr1/Itpr2/Itpr3.
- Hspa5 inhibits Eif2ak3.
- Eif2ak3 activates Eif2s1.
- Eif2s1 activates Atf4/114687991 [ATF4].
- Atf4/114687991 [ATF4] induces expression of Ddit3.
- 114686852 [CASP12] activates Casp3.
- Prnp inhibits Cacna1b group (Cacna1b, Cacna1c, Cacna1d, Cacna1f, Cacna1s).
- Prnp inhibits the complex of Psma6 group (Psma6, Psma2, Psma4, Psma8, Psma7, Psma5, Psma1, Psma3, Psmb6, Psmb7, Psmb3, Psmb2, Psmb5, Psmb1, Psmb4, 114689420 [PSMA3]) + Psmc2 group (Psmc2, Psmc1, Psmc4, Psmc6, Psmc3, Psmc5, Psmd2, Psmd1, Psmd3, Psmd9, Psmd12, Psmd11, Psmd6, Psmd7, Psmd13, Psmd4, Psmd14, Psmd8, Adrm1, 114684579 [PSMC1], 114694740 [PSMC4], 114700704 [PSMC6]).
- Apaf1 activates Casp9.
- Casp9 activates Casp3.
- 114689745 [CYC] group (114689745 [CYC], 114693819 [CYC], 114695408 [CYC], 114697928 [CYC], 114700813 [CYC], 114703574 [CYC], 114709020 [CYC], 114710287 [CYC]) activates Casp9.
- Prnp changes state to Prnp.
- Prnp changes state to Prnp.
- Prnp indirectly activates Notch1.
- Prnp activates Cav1/Cav2/Cav3.
- Cav1/Cav2/Cav3 activates Fyn.
- Fyn activates Pik3cd group (Pik3cd, Pik3cb, Pik3ca, Pik3r2, Pik3r1, Pik3r3).
- Pik3cd group activates Prkcd.
- Prkcd activates the complex of Cybb + 114700968 [CYBA] + Ncf1 + Rac1/Rac2 + Ncf4.
- The complex of Cybb + 114700968 [CYBA] + Ncf1 + Rac1/Rac2 + Ncf4 activates Mapk1/Mapk3/114710523 [ERK].
- The complex of Cybb + 114700968 [CYBA] + Ncf1 + Rac1/Rac2 + Ncf4 activates Hydrogen peroxide/Superoxide.
- Mapk1/Mapk3/114710523 [ERK] activates Creb1 group (Creb1, Atf2, Atf4, Creb3l3, Creb3l2, Creb3l1, Creb3, Creb3l4, Creb5, Atf6b, 114687991 [ATF4]).
- Prnp activates Gsk3b and Csnk2a2 group (Csnk2a2, Csnk2a1, Csnk2b, 114707943 [CSNK2A]).
- Csnk2a2 group inhibits Kif5b group (Kif5b, Kif5c, Kif5a, Klc1, Klc4, Klc2, Klc3) by phosphorylation.
- Gsk3b inhibits Kif5b group by phosphorylation.

Genes:
- Bad (114680676): bcl2-associated agonist of cell death isoform X1 [K02158]
- Stip1 (114680683): stress-induced-phosphoprotein 1 [K09553]
- 114680703: cytochrome c oxidase subunit 8 [K02273]
- Ndufb10 (114680800): NADH dehydrogenase [ubiquinone] 1 beta subcomplex subunit 10 [K03966]
- Ndufs5 (114681169): NADH dehydrogenase [ubiquinone] iron-sulfur protein 5 [K03938]
- 114681332: cytochrome c oxidase subunit 6a [K02266]
- Mapk9 (114681520): mitogen-activated protein kinase 9 isoform X1 [K04440; EC 2.7.11.24]
- Psmc4 (114681547): 26S proteasome regulatory subunit 6B [K03063]
- 114681638: cytochrome c oxidase subunit 7a [K02270]
- 114681644: cytochrome c oxidase subunit 6b [K02267]
- 114681741: succinate dehydrogenase (ubiquinone) membrane anchor subunit [K00237]
- Vdac1 (114681917): voltage-dependent anion-selective channel protein 1 [K05862]
- 114681926: ubiquinol-cytochrome c reductase subunit 8 [K00418]
- Tubb1 (114682020): tubulin beta-1 chain isoform X1 [K07375]
- Atp5f1e (114682022): ATP synthase subunit epsilon, mitochondrial [K02135]
- Tubb6 (114682357): tubulin beta-6 chain [K07375]
- Mapk1 (114682732): mitogen-activated protein kinase 1 [K04371; EC 2.7.11.24]
- Psmb7 (114682782): proteasome subunit beta type-7 [K02739; EC 3.4.25.1]
- 114683045: F-type H+-transporting ATPase subunit epsilon [K02135]
- Ryr3 (114683087): LOW QUALITY PROTEIN: ryanodine receptor 3 [K04963]
- Psmd4 (114683197): 26S proteasome non-ATPase regulatory subunit 4 isoform X1 [K03029]
- Psmb4 (114683237): proteasome subunit beta type-4 [K02736; EC 3.4.25.1]
- Ppp3ca (114683255): serine/threonine-protein phosphatase 2B catalytic subunit alpha isoform isoform X1 [K04348; EC 3.1.3.16]
- Cacna1s (114683299): LOW QUALITY PROTEIN: voltage-dependent L-type calcium channel subunit alpha-1S [K04857]
- Psmd2 (114683312): 26S proteasome non-ATPase regulatory subunit 2 [K03028]
- Pik3cd (114684032): LOW QUALITY PROTEIN: phosphatidylinositol 4,5-bisphosphate 3-kinase catalytic subunit delta isoform [K00922; EC 2.7.1.153]
- Psma3 (114684041): proteasome subunit alpha type-3 [K02727; EC 3.4.25.1]
- Grin3b (114684093): LOW QUALITY PROTEIN: glutamate receptor ionotropic, NMDA 3B [K05214]
- Ndufs7 (114684114): NADH dehydrogenase [ubiquinone] iron-sulfur protein 7, mitochondrial [K03940; EC 7.1.1.2]
- Atp5f1d (114684126): ATP synthase subunit delta, mitochondrial [K02134]
- Prkaca (114684152): cAMP-dependent protein kinase catalytic subunit alpha isoform X1 [K04345; EC 2.7.11.11]
- 114684579: 26S proteasome regulatory subunit T2 [K03062]
- Bax (114684640): apoptosis regulator BAX isoform X1 [K02159]
- Grin2d (114684718): glutamate receptor ionotropic, NMDA 2D [K05212]
- Eif2ak3 (114684877): eukaryotic translation initiation factor 2-alpha kinase 3 [K08860; EC 2.7.11.1]
- Ryr1 (114684981): ryanodine receptor 1 isoform X5 [K04961]
- Psmd8 (114684987): 26S proteasome non-ATPase regulatory subunit 8 isoform X1 [K03031]
- Ryr2 (114685054): LOW QUALITY PROTEIN: ryanodine receptor 2 [K04962]
- Ncam2 (114685260): neural cell adhesion molecule 2 isoform X1 [K06491]
- Ndufa7 (114685317): NADH dehydrogenase [ubiquinone] 1 alpha subcomplex subunit 7 [K03951]
- Psma2 (114685345): proteasome subunit alpha type-2 [K02726; EC 3.4.25.1]
- Sdhc (114685415): succinate dehydrogenase cytochrome b560 subunit, mitochondrial [K00236]
- Ndufs2 (114685431): NADH dehydrogenase [ubiquinone] iron-sulfur protein 2, mitochondrial [K03935; EC 7.1.1.2]
- 114685872: NADH dehydrogenase (ubiquinone) 1 subunit C1 [K03967]
- Cacna1d (114686204): voltage-dependent L-type calcium channel subunit alpha-1D isoform X1 [K04851]
- 114686266: LOW QUALITY PROTEIN: tubulin alpha chain-like [K07374]
- 114686525: ubiquinol-cytochrome c reductase subunit 10 [K00420]
- Grin3a (114686569): glutamate receptor ionotropic, NMDA 3A [K05213]
- Ppp3r2 (114686570): calcineurin subunit B type 2 [K06268]
- Psma8 (114686643): LOW QUALITY PROTEIN: proteasome subunit alpha-type 8 [K02731; EC 3.4.25.1]
- Ndufa13 (114686683): NADH dehydrogenase [ubiquinone] 1 alpha subcomplex subunit 13 [K11353]
- 114686852: caspase 12 [K04741; EC 3.4.22.-]
- Atp5f1b (114686928): ATP synthase subunit beta, mitochondrial [K02133; EC 7.1.2.2]
- 114686934: heat shock cognate 71 kDa protein-like [K03283]
- Tubb (114686999): tubulin beta chain [K07375]
- Psmb6 (114687555): proteasome subunit beta type-6 [K02738; EC 3.4.25.1]
- 114687713: cytochrome c oxidase subunit 6b [K02267]
- Tubb4a (114687911): LOW QUALITY PROTEIN: tubulin beta-4A chain [K07375]
- 114687991: cyclic AMP-dependent transcription factor ATF-4 [K04374]
- Creb3l3 (114688126): cyclic AMP-responsive element-binding protein 3-like protein 3 isoform X1 [K09048]
- Ndufb7 (114688226): NADH dehydrogenase [ubiquinone] 1 beta subcomplex subunit 7 [K03963]
- Ndufa3 (114688434): NADH dehydrogenase [ubiquinone] 1 alpha subcomplex subunit 3 [K03947]
- Ndufa11 (114688857): NADH dehydrogenase [ubiquinone] 1 alpha subcomplex subunit 11 [K03956]
- Pik3r2 (114688966): phosphatidylinositol 3-kinase regulatory subunit beta isoform X1 [K02649]
- 114689420: 20S proteasome subunit alpha 7 [K02727; EC 3.4.25.1]
- Cav3 (114689585): caveolin-3 [K12959]
- Creb5 (114689726): cyclic AMP-responsive element-binding protein 5 isoform X1 [K09047]
- 114689745: cytochrome c [K08738]
- Il6 (114689756): interleukin-6 [K05405]
- 114689804: ubiquinol-cytochrome c reductase subunit 7 [K00417]
- 114689841: cytochrome c oxidase subunit 7b [K02271]
- Hspa6 (114690029): LOW QUALITY PROTEIN: heat shock 70 kDa protein 6 [K03283]
- Ncam1 (114690239): neural cell adhesion molecule 1 isoform X4 [K06491]
- Sdhd (114690246): succinate dehydrogenase [ubiquinone] cytochrome b small subunit, mitochondrial [K00237]
- Psma4 (114690300): proteasome subunit alpha type-4 [K02728; EC 3.4.25.1]
- 114690344: cytochrome c oxidase subunit 5a [K02264]
- Psmc5 (114690413): 26S proteasome regulatory subunit 8 [K03066]
- Psmd12 (114690433): 26S proteasome non-ATPase regulatory subunit 12 [K03035]
- 114690723: cytochrome c oxidase subunit 7b [K02271]
- 114690777: cytochrome c oxidase subunit 5b [K02265]
- 114690973: cytochrome c oxidase subunit 5a [K02264]
- Creb3l2 (114691010): cyclic AMP-responsive element-binding protein 3-like protein 2 [K09048]
- Hspa8 (114691135): heat shock cognate 71 kDa protein [K03283]
- Psmb1 (114691328): proteasome subunit beta type-1 [K02732; EC 3.4.25.1]
- Psmd11 (114691544): 26S proteasome non-ATPase regulatory subunit 11 [K03036]
- Psmd14 (114691595): 26S proteasome non-ATPase regulatory subunit 14 [K03030]
- Mapk10 (114691777): mitogen-activated protein kinase 10 isoform X1 [K04440; EC 2.7.11.24]
- 114691928: voltage-dependent anion channel protein 1 [K05862]
- Itpr1 (114691978): inositol 1,4,5-trisphosphate receptor type 1 isoform X1 [K04958]
- 114692176: ubiquinol-cytochrome c reductase core subunit 2 [K00415]
- Ndufab1 (114692200): acyl carrier protein, mitochondrial [K03955]
- Cacna1b (114692733): voltage-dependent N-type calcium channel subunit alpha-1B [K04849]
- Tubb4b (114692767): tubulin beta-4B chain [K07375]
- Grin1 (114692778): glutamate receptor ionotropic, NMDA 1 isoform X1 [K05208]
- C8g (114692793): complement component C8 gamma chain isoform X1 [K03999]
- Notch1 (114692821): LOW QUALITY PROTEIN: neurogenic locus notch homolog protein 1 [K02599]
- Atp5mc1 (114692923): ATP synthase F(0) complex subunit C1, mitochondrial [K02128]
- Psmb3 (114692965): proteasome subunit beta type-3 [K02735; EC 3.4.25.1]
- Mapk12 (114693019): mitogen-activated protein kinase 12 [K04441; EC 2.7.11.24]
- Mapk11 (114693020): mitogen-activated protein kinase 11 isoform X5 [K04441; EC 2.7.11.24]
- Psma6 (114693377): proteasome subunit alpha type-6 isoform X1 [K02730; EC 3.4.25.1]
- Psmd13 (114693426): 26S proteasome non-ATPase regulatory subunit 13 [K03039]
- 114693469: cytochrome c oxidase subunit 8 [K02273]
- Pik3cb (114693559): phosphatidylinositol 4,5-bisphosphate 3-kinase catalytic subunit beta isoform [K00922; EC 2.7.1.153]
- Ncf1 (114693708): neutrophil cytosol factor 1 [K08011]
- Casp3 (114693817): caspase-3 isoform X1 [K02187; EC 3.4.22.56]
- 114693819: cytochrome c [K08738]
- 114693920: cytochrome c oxidase subunit 6a [K02266]
- 114694100: ubiquinol-cytochrome c reductase subunit 9 [K00419]
- 114694169: ubiquinol-cytochrome c reductase cytochrome c1 subunit [K00413]
- Ncf4 (114694222): neutrophil cytosol factor 4 [K08012]
- Rac2 (114694231): ras-related C3 botulinum toxin substrate 2 [K07860]
- Atf4 (114694285): cyclic AMP-dependent transcription factor ATF-4 [K04374]
- Ndufa6 (114694322): NADH dehydrogenase [ubiquinone] 1 alpha subcomplex subunit 6 [K03950]
- 114694445: ADP/ATP translocase 2-like [K05863]
- Csnk2a2 (114694482): casein kinase II subunit alpha' isoform X1 [K03097; EC 2.7.11.1]
- Ndufs8 (114694672): NADH dehydrogenase [ubiquinone] iron-sulfur protein 8, mitochondrial [K03941; EC 7.1.1.2]
- 114694673: cytochrome c oxidase subunit 6c [K02268]
- Cav1 (114694722): caveolin-1 [K06278]
- Cav2 (114694723): caveolin-2 [K12958]
- 114694740: 26S proteasome regulatory subunit T3 [K03063]
- Ndufv1 (114694751): NADH dehydrogenase [ubiquinone] flavoprotein 1, mitochondrial [K03942; EC 7.1.1.2]
- 114694791: cytochrome c oxidase subunit 7b [K02271]
- Ndufb9 (114694811): NADH dehydrogenase [ubiquinone] 1 beta subcomplex subunit 9 [K03965]
- Atp5f1a (114694895): ATP synthase subunit alpha, mitochondrial [K02132]
- Grin2b (114695020): glutamate receptor ionotropic, NMDA 2B [K05210]
- Pik3ca (114695335): phosphatidylinositol 4,5-bisphosphate 3-kinase catalytic subunit alpha isoform [K00922; EC 2.7.1.153]
- Ndufb5 (114695345): NADH dehydrogenase [ubiquinone] 1 beta subcomplex subunit 5, mitochondrial [K03961]
- 114695408: cytochrome c [K08738]
- Grin2a (114695532): glutamate receptor ionotropic, NMDA 2A [K05209]
- Ndufa5 (114695599): NADH dehydrogenase [ubiquinone] 1 alpha subcomplex subunit 5 [K03949]
- Kif5b (114695621): kinesin-1 heavy chain [K10396; EC 5.6.1.3]
- Ndufc1 (114695853): NADH dehydrogenase [ubiquinone] 1 subunit C1, mitochondrial [K03967]
- Psmc6 (114696051): 26S proteasome regulatory subunit 10B [K03064]
- Sdha (114696086): succinate dehydrogenase [ubiquinone] flavoprotein subunit, mitochondrial [K00234; EC 1.3.5.1]
- Ndufs6 (114696107): LOW QUALITY PROTEIN: NADH dehydrogenase [ubiquinone] iron-sulfur protein 6, mitochondrial [K03939]
- Ndufv2 (114696316): NADH dehydrogenase [ubiquinone] flavoprotein 2, mitochondrial [K03943; EC 7.1.1.2]
- Atp5mc2 (114696614): ATP synthase F(0) complex subunit C2, mitochondrial [K02128]
- Fyn (114696882): tyrosine-protein kinase Fyn isoform X1 [K05703; EC 2.7.10.2]
- 114697038: ubiquinol-cytochrome c reductase subunit 7 [K00417]
- C1qa (114697210): complement C1q subcomponent subunit A [K03986]
- C1qc (114697211): complement C1q subcomponent subunit C [K03988]
- C1qb (114697212): complement C1q subcomponent subunit B [K03987]
- C6 (114697334): complement component C6 [K03995]
- C7 (114697336): LOW QUALITY PROTEIN: complement component C7 [K03996]
- C9 (114697344): complement component C9 [K04000]
- Psma1 (114697603): proteasome subunit alpha type-1 [K02725; EC 3.4.25.1]
- Atp5pf (114697686): ATP synthase-coupling factor 6, mitochondrial [K02131]
- Eif2s1 (114697766): eukaryotic translation initiation factor 2 subunit 1 [K03237]
- Psmd1 (114697868): 26S proteasome non-ATPase regulatory subunit 1 [K03032]
- 114697928: cytochrome c [K08738]
- Prkacb (114698264): cAMP-dependent protein kinase catalytic subunit beta isoform X1 [K04345; EC 2.7.11.11]
- Atp5po (114698423): ATP synthase subunit O, mitochondrial [K02137]
- Sod1 (114698452): LOW QUALITY PROTEIN: superoxide dismutase [Cu-Zn] [K04565; EC 1.15.1.1]
- Ndufc2 (114698667): NADH dehydrogenase [ubiquinone] 1 subunit C2 [K03968]
- Ppp3cc (114698768): serine/threonine-protein phosphatase 2B catalytic subunit gamma isoform [K04348; EC 3.1.3.16]
- 114698806: serine/threonine-protein phosphatase 2B catalytic subunit [K04348; EC 3.1.3.16]
- Mapk8 (114699348): mitogen-activated protein kinase 8 isoform X1 [K04440; EC 2.7.11.24]
- Prnp (114699521): major prion protein [K05634]
- Ndufs3 (114699672): NADH dehydrogenase [ubiquinone] iron-sulfur protein 3, mitochondrial [K03936; EC 7.1.1.2]
- Psmc3 (114699678): 26S proteasome regulatory subunit 6A [K03065]
- Creb3l1 (114699702): cyclic AMP-responsive element-binding protein 3-like protein 1 [K09048]
- 114699830: NADH dehydrogenase (ubiquinone) Fe-S protein 4 [K03937]
- Kif5c (114699928): kinesin heavy chain [K10396; EC 5.6.1.3]
- Psma5 (114699980): proteasome subunit alpha type-5 [K02729; EC 3.4.25.1]
- Ppp3cb (114700198): serine/threonine-protein phosphatase 2B catalytic subunit beta isoform isoform X1 [K04348; EC 3.1.3.16]
- Vdac2 (114700220): voltage-dependent anion-selective channel protein 2 [K15040]
- 114700271: cytochrome c oxidase subunit 7a [K02270]
- Apaf1 (114700550): apoptotic protease-activating factor 1 isoform X1 [K02084]
- Ndufa12 (114700572): NADH dehydrogenase [ubiquinone] 1 alpha subcomplex subunit 12 [K11352]
- Ndufa10 (114700676): LOW QUALITY PROTEIN: NADH dehydrogenase [ubiquinone] 1 alpha subcomplex subunit 10, mitochondrial [K03954]
- 114700704: 26S proteasome regulatory subunit T4 [K03064]
- Tuba8 (114700731): tubulin alpha-8 chain isoform X2 [K07374]
- Cacna1c (114700762): voltage-dependent L-type calcium channel subunit alpha-1C isoform X8 [K04850]
- 114700813: cytochrome c [K08738]
- Atp5mc3 (114700826): ATP synthase F(0) complex subunit C3, mitochondrial [K02128]
- Atf2 (114700827): cyclic AMP-dependent transcription factor ATF-2 isoform X1 [K04450]
- Casp9 (114700859): caspase-9 isoform X1 [K04399; EC 3.4.22.62]
- Sdhb (114700886): succinate dehydrogenase [ubiquinone] iron-sulfur subunit, mitochondrial [K00235; EC 1.3.5.1]
- 114700935: tubulin beta-3 chain [K07375]
- 114700949: cytochrome c oxidase subunit 4 [K02263]
- 114700968: cytochrome b-245, alpha polypeptide [K08009]
- 114701092: ubiquinol-cytochrome c reductase iron-sulfur subunit [K00411; EC 7.1.1.8]
- Slc25a4 (114701179): ADP/ATP translocase 1 [K05863]
- Cacna1f (114701281): voltage-dependent L-type calcium channel subunit alpha-1F [K04853]
- 114701310: tubulin beta-2A chain [K07375]
- Cybb (114701319): NADPH oxidase 2 [K21421; EC 1.-.-.-]
- Tubb2b (114701331): tubulin beta-2B chain [K07375]
- Ndufa9 (114701446): NADH dehydrogenase [ubiquinone] 1 alpha subcomplex subunit 9, mitochondrial [K03953]
- Gsk3b (114701479): glycogen synthase kinase-3 beta isoform X1 [K03083; EC 2.7.11.26]
- 114701507: F-type H+-transporting ATPase subunit c [K02128]
- 114701855: ubiquinol-cytochrome c reductase iron-sulfur subunit [K00411; EC 7.1.1.8]
- 114701979: ubiquinol-cytochrome c reductase subunit 7 [K00417]
- 114702631: NADH dehydrogenase (ubiquinone) 1 alpha subcomplex subunit 1 [K03945]
- Klc1 (114703061): kinesin light chain 1 isoform X1 [K10407]
- Creb3 (114703207): cyclic AMP-responsive element-binding protein 3 [K09048]
- Ndufb6 (114703266): NADH dehydrogenase [ubiquinone] 1 beta subcomplex subunit 6 [K03962]
- 114703574: cytochrome c [K08738]
- 114703635: cytochrome c oxidase subunit 6c [K02268]
- 114703694: NADH dehydrogenase (ubiquinone) flavoprotein 3 [K03944]
- Ndufs4 (114703705): NADH dehydrogenase [ubiquinone] iron-sulfur protein 4, mitochondrial isoform X1 [K03937]
- 114703739: LOW QUALITY PROTEIN: tubulin beta chain-like [K07375]
- Ndufb11 (114703831): NADH dehydrogenase [ubiquinone] 1 beta subcomplex subunit 11, mitochondrial [K11351]
- Pik3r1 (114703850): phosphatidylinositol 3-kinase regulatory subunit alpha isoform X1 [K02649]
- Ndufv3 (114703999): NADH dehydrogenase [ubiquinone] flavoprotein 3, mitochondrial [K03944]
- 114704190: cytochrome c oxidase subunit 6c [K02268]
- Adrm1 (114704207): proteasomal ubiquitin receptor ADRM1 isoform X1 [K06691]
- Psma7 (114704212): proteasome subunit alpha type-7 [K02731; EC 3.4.25.1]
- Psmb2 (114704267): proteasome subunit beta type-2 isoform X1 [K02734; EC 3.4.25.1]
- Mapk3 (114704332): mitogen-activated protein kinase 3 [K04371; EC 2.7.11.24]
- 114704407: cytochrome c oxidase subunit 6a [K02266]
- 114704425: NADH dehydrogenase (ubiquinone) 1 beta subcomplex subunit 1 [K03957]
- Ndufb3 (114704485): NADH dehydrogenase [ubiquinone] 1 beta subcomplex subunit 3 [K03959]
- Psmd9 (114704543): 26S proteasome non-ATPase regulatory subunit 9 isoform X1 [K06693]
- Hspa5 (114704693): endoplasmic reticulum chaperone BiP [K09490; EC 5.6.1.10]
- C5 (114704700): complement C5 [K03994]
- Ndufa8 (114704715): NADH dehydrogenase [ubiquinone] 1 alpha subcomplex subunit 8 [K03952]
- Coxfa4l2 (114704795): NADH dehydrogenase [ubiquinone] 1 alpha subcomplex subunit 4-like 2 [K03948]
- Ddit3 (114704800): DNA damage-inducible transcript 3 protein [K04452]
- Kif5a (114704803): kinesin heavy chain [K10396; EC 5.6.1.3]
- 114704883: cytochrome c oxidase subunit 7b [K02271]
- Psmc1 (114705017): 26S proteasome regulatory subunit 4 [K03062]
- Creb1 (114705057): cyclic AMP-responsive element-binding protein 1 isoform X1 [K05870]
- Ndufa2 (114705083): NADH dehydrogenase [ubiquinone] 1 alpha subcomplex subunit 2 [K03946]
- 114705194: ubiquinol-cytochrome c reductase core subunit 1 [K00414]
- Klc4 (114705314): kinesin light chain 4 isoform X1 [K10407]
- Slc25a5 (114705416): ADP/ATP translocase 2 [K05863]
- Ndufa1 (114705437): NADH dehydrogenase [ubiquinone] 1 alpha subcomplex subunit 1 [K03945]
- Ppp3r1 (114705519): calcineurin subunit B type 1 isoform X2 [K06268]
- 114705570: cytochrome c oxidase subunit 4 [K02263]
- Csnk2a1 (114705599): LOW QUALITY PROTEIN: casein kinase II subunit alpha [K03097; EC 2.7.11.1]
- Vdac3 (114705743): voltage-dependent anion-selective channel protein 3 isoform X1 [K15041]
- C8b (114705806): complement component C8 beta chain [K03998]
- C8a (114705811): LOW QUALITY PROTEIN: complement component C8 alpha chain [K03997]
- Tnf (114705817): tumor necrosis factor [K03156]
- Atf6b (114705847): cyclic AMP-dependent transcription factor ATF-6 beta isoform X1 [K09049]
- Hspa1a (114705867): heat shock 70 kDa protein 1A [K03283]
- 114705868: heat shock 70 kDa protein 1A [K03283]
- Hspa1l (114705870): heat shock 70 kDa protein 1-like [K03283]
- Csnk2b (114705884): casein kinase II subunit beta isoform X1 [K03115]
- 114705971: ubiquinol-cytochrome c reductase subunit 7 [K00417]
- Ndufb1 (114706041): NADH dehydrogenase [ubiquinone] 1 beta subcomplex subunit 1 [K03957]
- 114706046: cytochrome c oxidase subunit 8 [K02273]
- Itpr3 (114706123): inositol 1,4,5-trisphosphate receptor type 3 [K04960]
- Mapk13 (114706162): mitogen-activated protein kinase 13 [K04441; EC 2.7.11.24]
- Mapk14 (114706165): mitogen-activated protein kinase 14 isoform X1 [K04441; EC 2.7.11.24]
- Psmd7 (114706728): 26S proteasome non-ATPase regulatory subunit 7 [K03038]
- Ndufb2 (114706832): NADH dehydrogenase [ubiquinone] 1 beta subcomplex subunit 2, mitochondrial [K03958]
- 114706860: ubiquinol-cytochrome c reductase subunit 6 [K00416]
- Psmd3 (114706920): 26S proteasome non-ATPase regulatory subunit 3 [K03033]
- Pik3r3 (114706924): phosphatidylinositol 3-kinase regulatory subunit gamma isoform X1 [K02649]
- Grin2c (114707044): glutamate receptor ionotropic, NMDA 2C isoform X2 [K05211]
- Atp5pd (114707050): ATP synthase subunit d, mitochondrial [K02138]
- Atp5pb (114707249): ATP synthase F(0) complex subunit B1, mitochondrial [K02127]
- Rac1 (114707535): ras-related C3 botulinum toxin substrate 1 isoform X1 [K04392]
- Ccl5 (114707747): C-C motif chemokine 5 [K12499]
- 114707771: F-type H+-transporting ATPase subunit b [K02127]
- Creb3l4 (114707907): cyclic AMP-responsive element-binding protein 3-like protein 4 [K09048]
- 114707943: casein kinase II subunit alpha [K03097; EC 2.7.11.1]
- Psmc2 (114707978): 26S proteasome regulatory subunit 7 [K03061]
- Ndufb8 (114708122): NADH dehydrogenase [ubiquinone] 1 beta subcomplex subunit 8, mitochondrial [K03964]
- Prkcd (114708186): protein kinase C delta type isoform X1 [K06068; EC 2.7.11.13]
- Ndufs1 (114708203): NADH-ubiquinone oxidoreductase 75 kDa subunit, mitochondrial [K03934; EC 7.1.1.2]
- Atp5f1c (114708306): ATP synthase subunit gamma, mitochondrial isoform X1 [K02136]
- Itpr2 (114708393): inositol 1,4,5-trisphosphate receptor type 2 isoform X1 [K04959]
- 114708408: cytochrome c oxidase subunit 7c [K02272]
- 114708475: tubulin alpha-3 chain [K07374]
- 114708557: tubulin alpha-1C chain [K07374]
- 114708577: tubulin alpha-1A chain-like [K07374]
- Tuba1b (114708578): tubulin alpha-1B chain [K07374]
- 114708599: NADH dehydrogenase (ubiquinone) Fe-S protein 8 [K03941; EC 7.1.1.2]
- 114708619: cytochrome c oxidase subunit 6c [K02268]
- Psmb5 (114708722): proteasome subunit beta type-5 [K02737; EC 3.4.25.1]
- Tubal3 (114708754): tubulin alpha chain-like 3 [K07374]
- 114708793: tubulin alpha-3 chain [K07374]
- Mcu (114708890): calcium uniporter protein, mitochondrial isoform X1 [K20858]
- Cox7a2l (114708910): cytochrome c oxidase subunit 7a [K02270]
- 114709020: cytochrome c [K08738]
- Klc2 (114709194): kinesin light chain 2 [K10407]
- Tuba4a (114709335): LOW QUALITY PROTEIN: tubulin alpha-4A chain [K07374]
- Il1b (114709520): interleukin-1 beta [K04519]
- Il1a (114709525): interleukin-1 alpha [K04383]
- Ppif (114709626): peptidyl-prolyl cis-trans isomerase F, mitochondrial isoform X1 [K09565; EC 5.2.1.8]
- 114709796: ubiquinol-cytochrome c reductase subunit 7 [K00417]
- Klc3 (114709863): kinesin light chain 3 isoform X1 [K10407]
- 114710174: ubiquinol-cytochrome c reductase subunit 7 [K00417]
- 114710215: F-type H+-transporting ATPase subunit d [K02138]
- 114710287: cytochrome c [K08738]
- Psmd6 (114710373): 26S proteasome non-ATPase regulatory subunit 6 [K03037]
- Coxfa4 (114710475): cytochrome c oxidase subunit NDUFA4 [K03948]
- 114710523: mitogen-activated protein kinase 1-like [K04371; EC 2.7.11.24]
- Ndufb4 (114710722): NADH dehydrogenase [ubiquinone] 1 beta subcomplex subunit 4 [K03960]
- Slc25a31 (114710781): ADP/ATP translocase 4 [K05863]
- 114711016: ADP/ATP translocase 2-like [K05863]
- 119087871: ryanodine receptor 3-like isoform X1 [K04962]
- 119087872: LOW QUALITY PROTEIN: ryanodine receptor 3-like [K04962]
- 119088668: cytochrome c oxidase subunit 7c [K02272]
- ATP6 (36275531): ATP synthase F0 subunit 6 [K02126]
- COX3 (36275532): cytochrome c oxidase subunit III [K02262]
- ND4 (36275535): NADH dehydrogenase subunit 4 [K03881; EC 7.1.1.2]
- ND6 (36275537): NADH dehydrogenase subunit 6 [K03884; EC 7.1.1.2]
- ND1 (36275544): NADH dehydrogenase subunit 1 [K03878; EC 7.1.1.2]
- ND2 (36275547): NADH dehydrogenase subunit 2 [K03879; EC 7.1.1.2]
- COX1 (36275552): cytochrome c oxidase subunit I [K02256; EC 7.1.1.9]
- COX2 (36275554): cytochrome c oxidase subunit II [K02261]
- ATP8 (36275555): ATP synthase F0 subunit 8 [K02125]
- ND3 (36275556): NADH dehydrogenase subunit 3 [K03880; EC 7.1.1.2]
- ND4L (36275557): NADH dehydrogenase subunit 4L [K03882; EC 7.1.1.2]
- ND5 (36275560): NADH dehydrogenase subunit 5 [K03883; EC 7.1.1.2]
- CYTB (36275561): cytochrome b [K00412]

Compounds on the reference map, across all species:
Hydrogen peroxide; Calcium cation; 3',5'-Cyclic AMP; Superoxide; Corticosterone

Diseases:
- Prion disease (H00061)

Related pathways:
- Oxidative phosphorylation; Proteasome; Calcium signaling pathway; Autophagy - animal; Protein processing in endoplasmic reticulum; Lysosome biogenesis; Endocytosis; Apoptosis; Notch signaling pathway; Complement and coagulation cascades; TNF signaling pathway
